RNA processing > organelle machinery > pre-mRNA splicing
Eragrostis curvula, MapMan bin assignment (PLAZA 5.0)

Identifier: 16.11.4
Parent bin: RNA processing > organelle machinery
Child terms with annotated genes: RNA processing > organelle machinery > pre-mRNA splicing > plastidial RNA splicing (21); RNA processing > organelle machinery > pre-mRNA splicing > mitochondrial RNA splicing (19)

RNA processing > organelle machinery > pre-mRNA splicing > plastidial RNA splicing (21):
EJB05_03302, EJB05_03639, EJB05_03758, EJB05_11956, EJB05_17333, EJB05_18500, EJB05_19652, EJB05_19962, EJB05_23987, EJB05_27573, EJB05_30723, EJB05_31743, EJB05_35453, EJB05_36585, EJB05_37591, EJB05_48266, EJB05_49672, EJB05_49963, EJB05_51392, EJB05_53040, EJB05_56346

RNA processing > organelle machinery > pre-mRNA splicing > mitochondrial RNA splicing (19):
EJB05_00388, EJB05_04154, EJB05_09436, EJB05_09441, EJB05_09561, EJB05_14643, EJB05_19507, EJB05_20407, EJB05_22474, EJB05_24932, EJB05_25201, EJB05_31264, EJB05_33938, EJB05_41153, EJB05_41641, EJB05_41816, EJB05_42076, EJB05_44009, EJB05_55859
